Organism: Photorhabdus aegyptia. Proteins placed by automatic annotation (unreviewed entries).

Sub-pathway: L-threonine from L-aspartate
Step 1 of 5: aspartate kinase (EC 2.7.2.4). Genes: BA1DRAFT_01866 (A0A022PJB8)
  L-aspartate + ATP = 4-phospho-L-aspartate + ADP [RHEA:23776]
Step 1 of 5: aspartate kinase (EC 2.7.2.4); homoserine dehydrogenase (EC 1.1.1.3). Genes: BA1DRAFT_02817 (A0A022PJD7), BA1DRAFT_01237 (A0A022PJD9)
  L-aspartate + ATP = 4-phospho-L-aspartate + ADP [RHEA:23776]
  L-homoserine + NAD(+) = L-aspartate 4-semialdehyde + NADH + H(+) [RHEA:15757]
  L-homoserine + NADP(+) = L-aspartate 4-semialdehyde + NADPH + H(+) [RHEA:15761]
Step 2 of 5: aspartate-semialdehyde dehydrogenase (EC 1.2.1.11). Genes: asd (BA1DRAFT_03952, A0A022PCY1)
  L-aspartate 4-semialdehyde + phosphate + NADP(+) = 4-phospho-L-aspartate + NADPH + H(+) [RHEA:24284]
Step 4 of 5: homoserine kinase (EC 2.7.1.39). Genes: thrB (BA1DRAFT_01236, A0A022PKR1)
  L-homoserine + ATP = O-phospho-L-homoserine + ADP + H(+) [RHEA:13985]
Step 5 of 5: threonine synthase (EC 4.2.3.1). Genes: BA1DRAFT_01235 (A0A022PP78)
  O-phospho-L-homoserine + H2O = L-threonine + phosphate [RHEA:10840]

Pathway: L-threonine biosynthesis (amino-acid biosynthesis) in Photorhabdus aegyptia.
